One subsystem of AGORA2 Lachnospiraceae nov ERR1203964, a genome-scale metabolic model of Lachnospiraceae nov ERR1203964, version 2.01: 13 reactions.
Reactions are grouped by the subsystem they have in other AGORA2 strains.

reaction | equation | compartment | EC | gene rule | PMID
Chorismate pyruvate lyase | chorismate -> 4-hydroxybenzoate + Pyruvate | cytoplasm | 4.1.3.40 | - | -
Hydroxybenzoate octaprenyltransferase | 4-hydroxybenzoate + all-trans-Octaprenyl diphosphate -> 3-Octaprenyl-4-hydroxybenzoate + Diphosphate | cytoplasm | 2.5.1.39 | - | -
Octaprenyl-hydroxybenzoate decarboxylase | 3-Octaprenyl-4-hydroxybenzoate + proton -> 2-Octaprenylphenol + Carbon dioxide | cytoplasm | 4.1.1.- | - | -
2-Octaprenylphenol hydroxylase (anaerobic) | 2-Octaprenylphenol + 2 ATP + 3 Water + Nicotinamide adenine dinucleotide -> 2-Octaprenyl-6-hydroxyphenol + 2 ADP + 3 proton + Nicotinamide adenine dinucleotide - reduced + 2 hydrogenphosphate | cytoplasm | - | - | -
2-octaprenyl-6-hydroxyphenol methylase | 2-Octaprenyl-6-hydroxyphenol + S-Adenosyl-L-methionine -> 2-Octaprenyl-6-methoxyphenol + S-Adenosyl-L-homocysteine + proton | cytoplasm | 2.1.1.222, 2.1.1.64 | - | -
2-octaprenyl-6-methoxyphenol hydroxylase (anaerobic) | 2-Octaprenyl-6-methoxyphenol + 2 ATP + 3 Water + Nicotinamide adenine dinucleotide -> 2-Octaprenyl-6-methoxy-1,4-benzoquinol + 2 ADP + 3 proton + Nicotinamide adenine dinucleotide - reduced + 2 hydrogenphosphate | cytoplasm | 1.14.13.- | - | -
2-Octaprenyl-6-methoxy-benzoquinol methylase | 2-Octaprenyl-6-methoxy-1,4-benzoquinol + S-Adenosyl-L-methionine -> 2-Octaprenyl-3-methyl-6-methoxy- 1,4-benzoquinol + S-Adenosyl-L-homocysteine + proton | cytoplasm | 2.1.1.201 | - | -
2-Octaprenyl-3-methyl-6-methoxy-1,4-benzoquinol hydroxylase (anaerobic) | 2-Octaprenyl-3-methyl-6-methoxy- 1,4-benzoquinol + 2 ATP + 3 Water + Nicotinamide adenine dinucleotide -> 2-Octaprenyl-3-methyl-5-hydroxy-6-methoxy-1,4-benzoquinol + 2 ADP + 3 proton + Nicotinamide adenine dinucleotide - reduced + 2 hydrogenphosphate | cytoplasm | 1.14.13.- | - | -
3-Dimethylubiquinonol 3-methyltransferase | 2-Octaprenyl-3-methyl-5-hydroxy-6-methoxy-1,4-benzoquinol + S-Adenosyl-L-methionine -> S-Adenosyl-L-homocysteine + proton + Ubiquinol-8 | cytoplasm | 2.1.1.64 | - | -
S-adenosylmethione:2-demthylmenaquinone methyltransferase (menaquinone 7), reversed | S-Adenosyl-L-homocysteine + proton + Menaquinone 7 -> 2-Demethylmenaquinone 7 + S-Adenosyl-L-methionine | cytoplasm | 2.1.1.163 | - | -
1,4-dihydroxy-2-naphthoate polyprenyltransferase | 2-Demethylmenaquinone 7 + Carbon dioxide + Nicotinamide adenine dinucleotide - reduced + Diphosphate -> 1,4-Dihydroxy-2-naphthoate + all-trans-Heptaprenyl diphosphate + Nicotinamide adenine dinucleotide | cytoplasm | 2.5.1.74 | - | -
1,4-dihydroxy-2-naphthoate octaprenyltransferase | 1,4-Dihydroxy-2-naphthoate + proton + all-trans-Octaprenyl diphosphate -> 2-Demethylmenaquinol 8 + Carbon dioxide + Diphosphate | cytoplasm | 2.5.1.74 | - | -
S-adenosylmethione:2-demthylmenaquinone methyltransferase (menaquinone 8) | 2-Demethylmenaquinone 8 + S-Adenosyl-L-methionine -> S-Adenosyl-L-homocysteine + proton + Menaquinone 8 | cytoplasm | - | - | -

Subsystem: Ubiquinone and other terpenoid-quinone biosynthesis